MapMan bin: Photosynthesis > photophosphorylation > cytochrome b6/f complex > assembly > CCS cytochrome f/c6 maturation system (system II)
Species: Lactuca sativa
Database: MapMan bin assignment (PLAZA 5.0)
Identifier: 1.1.2.9.2
Parent bin: Photosynthesis > photophosphorylation > cytochrome b6/f complex > assembly
Child terms with annotated genes: Photosynthesis > photophosphorylation > cytochrome b6/f complex > assembly > CCS cytochrome f/c6 maturation system (system II) > assembly factor (CcsA) (1); Photosynthesis > photophosphorylation > cytochrome b6/f complex > assembly > CCS cytochrome f/c6 maturation system (system II) > assembly factor (Ccs1/CcsB) (1); Photosynthesis > photophosphorylation > cytochrome b6/f complex > assembly > CCS cytochrome f/c6 maturation system (system II) > assembly factor (Ccs5/CcdA) (1)

Photosynthesis > photophosphorylation > cytochrome b6/f complex > assembly > CCS cytochrome f/c6 maturation system (system II) > assembly factor (CcsA) (1):
Lsat_1_v5_gn_5_11321

Photosynthesis > photophosphorylation > cytochrome b6/f complex > assembly > CCS cytochrome f/c6 maturation system (system II) > assembly factor (Ccs1/CcsB) (1):
Lsat_1_v5_gn_5_173381

Photosynthesis > photophosphorylation > cytochrome b6/f complex > assembly > CCS cytochrome f/c6 maturation system (system II) > assembly factor (Ccs5/CcdA) (1):
Lsat_1_v5_gn_5_6860
